A KEGG organism pathway
Organism: Rhopilema esculentum (Eukaryotes > Animals > other Eumetazoa > Cnidarians)
The steps and any description are KEGG's general ones. This genome's genes are matched to them by orthology.
Only part of this genome's gene assignments is listed here.

Genes:
135695142: DNA polymerase delta catalytic subunit-like [K02327; EC 2.7.7.7]
135691684: DNA polymerase delta subunit 2 [K02328]
135696525: single-strand DNA-binding protein [K03111]
135684779: DNA polymerase delta subunit 3 [K03504]
135683080: DNA polymerase delta subunit 4 [K03505]
135681008: proliferating cell nuclear antigen [K04802]
135682981: replication factor A1 [K07466]
135695856: DNA mismatch repair protein MLH1 [K08734]
135685141: DNA mismatch repair protein MSH2 [K08735]
135689791: DNA mismatch repair protein MSH6 [K08737]
135688934: replication factor A2 [K10739]
135682847: replication factor A3 [K10740]
135694384: exonuclease 1 [K10746; EC 3.1.-.-]
135691712: LOW QUALITY PROTEIN: DNA ligase 1-like [K10747; EC 6.5.1.1, 6.5.1.6, 6.5.1.7]
135690128: replication factor C subunit 1 [K10754]
135683500: replication factor C subunit 2-like [K10755]
135684426: replication factor C subunit 4-like [K10755]
135683604: replication factor C subunit 5-like [K10756]
135686655: replication factor C subunit 3-like [K10756]
135691426: DNA mismatch repair protein PMS2 [K10858]

This pathway is Mismatch repair - Rhopilema esculentum.
KEGG pathway res03430
Class: Genetic Information Processing > Replication and repair

DNA mismatch repair (MMR) is a highly conserved biological pathway that plays a key role in maintaining genomic stability. MMR corrects DNA mismatches generated during DNA replication, thereby preventing mutations from becoming permanent in dividing cells. MMR also suppresses homologous recombination and was recently shown to play a role in DNA damage signaling. Defects in MMR are associated with genome-wide instability, predisposition to certain types of cancer including HNPCC, resistance to certain chemotherapeutic agents, and abnormalities in meiosis and sterility in mammalian systems. The Escherichia coli MMR pathway has been extensively studied and is well characterized. In E. coli, the mismatch-activated MutS-MutL-ATP complex licenses MutH to incise the nearest unmethylated GATC sequence. UvrD and an exonuclease generate a gap. This gap is filled by pol III and DNA ligase. The GATC sites are then methylated by Dam. Several human MMR proteins have been identified based on their homology to E. coli MMR proteins. These include human homologs of MutS and MutL. Although E. coli MutS and MutL proteins are homodimers, human MutS and MutL homologs are heterodimers. The role of hemimethylated dGATC sites as a signal for strand discrimination is not conserved from E. coli to human. Human MMR is presumed to be nick-directed in vivo, and is thought to discriminate daughter and template strands using a strand-specific nick.
